N-acetylmuramate degradation in Thermogemmata fonticola

Class: Amino-sugar metabolism. Proteins placed by automatic annotation (unreviewed entries).

Member: N-acetylmuramic acid 6-phosphate etherase (EC 4.2.1.126). Genes: murQ (H0921_12405, A0A7V8VFA9)
  N-acetyl-D-muramate 6-phosphate + H2O = N-acetyl-D-glucosamine 6-phosphate + (R)-lactate [RHEA:26410]
